# Two-component system - Amycolatopsis acidiphila
KEGG pathway aacd02020
Organism: Amycolatopsis acidiphila (Prokaryotes > Bacteria > Actinomycetota > Amycolatopsis)
Genes are placed on KEGG's reference pathway by orthology. The organism may not use every step.
Class: Environmental Information Processing > Signal transduction

[Interactions and regulation (reference wiring, genes placed by orthology)]
Orthophosphate is linked to LWP59_02025 [senX3] (relation type not given).
LWP59_02025 [senX3] activates LWP59_02030 [regX3] by phosphorylation.
LWP59_02030 [regX3] induces expression of pstS and LWP59_02025 [senX3].
Potassium cation activates LWP59_07935 [kdpD].
LWP59_07935 [kdpD] activates LWP59_07940 [kdpE] by phosphorylation.
LWP59_07940 [kdpE] induces expression of kdpA, kdpB and LWP59_07930 [kdpC].
LWP59_09610 [desK] activates LWP59_09615 [desR] by phosphorylation.
LWP59_13340 [mprB]/LWP59_34890 [mprB] activates LWP59_13335 [mprA]/LWP59_34895 [mprA] by phosphorylation.
LWP59_13335 [mprA]/LWP59_34895 [mprA] induces expression of LWP59_32280 [pepD]/LWP59_34875 [pepD].
CO is linked to LWP59_00640 [devS]/LWP59_15575 [devS]/LWP59_15645 [devS] (relation type not given).
LWP59_00640 [devS]/LWP59_15575 [devS]/LWP59_15645 [devS] activates LWP59_00675 [devR]/LWP59_15565 [devR]/LWP59_15640 [devR] by phosphorylation.
Nitric oxide is linked to LWP59_00640 [devS]/LWP59_15575 [devS]/LWP59_15645 [devS] (relation type not given).
LWP59_33235 [mtrB]/LWP59_33565 [mtrB] activates LWP59_33240 [mtrA] by phosphorylation.
LWP59_33240 [mtrA] induces expression of dnaA.
LWP59_08155 [glnD] activates LWP59_08150 [glnB]/LWP59_08870 [glnB]/LWP59_13910 [glnB].

[Genes]
LWP59_19480: alkaline phosphatase D family protein [K01113; EC 3.1.3.1]
LWP59_02025: ATP-binding protein [K07768; EC 2.7.13.3]
LWP59_02030: response regulator transcription factor [K07776]
pstS (LWP59_39670): phosphate ABC transporter substrate-binding protein PstS [K02040]
LWP59_04600: trypsin-like peptidase domain-containing protein [K04771; EC 3.4.21.107]
LWP59_08260: FliA/WhiG family RNA polymerase sigma factor [K02405]
LWP59_07935: DUF4118 domain-containing protein [K07646; EC 2.7.13.3]
LWP59_07940: response regulator [K07667]
kdpA (LWP59_07920): potassium-transporting ATPase subunit KdpA [K01546]
kdpB (LWP59_07925): potassium-transporting ATPase subunit KdpB [K01547; EC 7.2.2.6]
LWP59_07930: potassium-transporting ATPase subunit C [K01548]
LWP59_20995: COX15/CtaA family protein [K02259; EC 1.17.99.9]
LWP59_13340: HAMP domain-containing histidine kinase [K07653; EC 2.7.13.3]
LWP59_34890: HAMP domain-containing histidine kinase [K07653; EC 2.7.13.3]
LWP59_13335: response regulator transcription factor [K07669]
LWP59_34895: response regulator transcription factor [K07669]
LWP59_32280: trypsin-like peptidase domain-containing protein [K08372; EC 3.4.21.-]
LWP59_34875: trypsin-like peptidase domain-containing protein [K08372; EC 3.4.21.-]
LWP59_33235: HAMP domain-containing histidine kinase [K07654; EC 2.7.13.3]
LWP59_33565: HAMP domain-containing histidine kinase [K07654; EC 2.7.13.3]
LWP59_33240: response regulator transcription factor [K07670]
dnaA (LWP59_00005): chromosomal replication initiator protein DnaA [K02313]
LWP59_12325: M15 family metallopeptidase [K08641; EC 3.4.13.22]
LWP59_05995: M15 family metallopeptidase [K07260; EC 3.4.17.14]
LWP59_37695: lantibiotic dehydratase [K20483; EC 3.13.2.4]
LWP59_37690: lanthionine synthetase C family protein [K20484; EC 3.13.2.4]
LWP59_00250: CoA ester lyase [K01644; EC 4.1.3.34]
LWP59_10300: CoA ester lyase [K01644; EC 4.1.3.34]
LWP59_16115: CoA ester lyase [K01644; EC 4.1.3.34]
LWP59_14615: NADP-dependent malic enzyme [K00027; EC 1.1.1.38]
LWP59_33100: NADP-dependent malic enzyme [K00027; EC 1.1.1.38]
LWP59_35635: NAD-dependent malic enzyme [K00027; EC 1.1.1.38]
LWP59_02525: nucleotide sugar dehydrogenase [K00066; EC 1.1.1.132]
LWP59_09610: sensor histidine kinase [K07778; EC 2.7.13.3]
LWP59_09615: response regulator transcription factor [K07693]
LWP59_00640: GAF domain-containing protein [K07682; EC 2.7.13.3]
LWP59_15575: GAF domain-containing protein [K07682; EC 2.7.13.3]
LWP59_15645: GAF domain-containing protein [K07682; EC 2.7.13.3]
LWP59_00675: response regulator transcription factor [K07695]
LWP59_15565: response regulator transcription factor [K07695]
LWP59_15640: response regulator transcription factor [K07695]
LWP59_37510: hypothetical protein [K02651]
LWP59_36505: TadA family conjugal transfer-associated ATPase [K02283; EC 7.4.2.8]
tadA (LWP59_37540): Flp pilus assembly complex ATPase component TadA [K02283; EC 7.4.2.8]
LWP59_36500: hypothetical protein [K12510]
LWP59_37535: type II secretion system F family protein [K12510]
LWP59_36495: type II secretion system F family protein [K12511]
LWP59_37530: type II secretion system F family protein [K12511]
LWP59_08155: [protein-PII] uridylyltransferase [K00990; EC 2.7.7.59]
LWP59_08150: P-II family nitrogen regulator [K04751]
LWP59_08870: P-II family nitrogen regulator [K04751]
LWP59_13910: P-II family nitrogen regulator [K04751]
LWP59_05225: glutamine synthetase family protein [K01915; EC 6.3.1.2]
glnA (LWP59_05260): type I glutamate--ammonia ligase [K01915; EC 6.3.1.2]
LWP59_28500: glutamine synthetase [K01915; EC 6.3.1.2]
LWP59_28895: glutamine synthetase [K01915; EC 6.3.1.2]
LWP59_31445: glutamine synthetase family protein [K01915; EC 6.3.1.2]
LWP59_05920: acetyl-CoA C-acetyltransferase [K00626; EC 2.3.1.9]
LWP59_13860: acetyl-CoA C-acetyltransferase [K00626; EC 2.3.1.9]
LWP59_16355: enoyl-CoA hydratase-related protein [K00626; EC 2.3.1.9]
LWP59_16575: thiolase family protein [K00626; EC 2.3.1.9]
LWP59_17385: thiolase family protein [K00626; EC 2.3.1.9]
LWP59_24140: acetyl-CoA acetyltransferase [K00626; EC 2.3.1.9]
LWP59_27365: thiolase family protein [K00626; EC 2.3.1.9]
LWP59_29045: thiolase domain-containing protein [K00626; EC 2.3.1.9]
LWP59_31295: acetyl-CoA C-acetyltransferase [K00626; EC 2.3.1.9]
LWP59_32215: acetyl-CoA C-acetyltransferase [K00626; EC 2.3.1.9]
LWP59_32955: acetyl-CoA C-acetyltransferase [K00626; EC 2.3.1.9]
LWP59_33695: acetyl-CoA C-acetyltransferase [K00626; EC 2.3.1.9]
LWP59_39815: acetyl-CoA C-acetyltransferase [K00626; EC 2.3.1.9]
dctA (LWP59_06700): C4-dicarboxylate transporter DctA [K11103]
LWP59_11830: cation:dicarboxylase symporter family transporter [K11103]
LWP59_20595: cation:dicarboxylase symporter family transporter [K11103]
LWP59_20105: hydrogenase expression protein HypE [K06282; EC 1.12.99.6]
LWP59_20100: nickel-dependent hydrogenase large subunit [K06281; EC 1.12.99.6]
LWP59_07225: PAS domain S-box protein [K00575; EC 2.1.1.80]
LWP59_07220: chemotaxis protein CheB [K03412; EC 3.1.1.61, 3.5.1.44]
LWP59_20380: chemotaxis protein CheB [K03412; EC 3.1.1.61, 3.5.1.44]
LWP59_36625: Crp/Fnr family transcriptional regulator [K10914]
LWP59_00625: cytochrome ubiquinol oxidase subunit I [K00425; EC 7.1.1.7]
LWP59_08805: cytochrome ubiquinol oxidase subunit I [K00425; EC 7.1.1.7]
cydB (LWP59_00630): cytochrome d ubiquinol oxidase subunit II [K00426; EC 7.1.1.7]
LWP59_08800: cytochrome d ubiquinol oxidase subunit II [K00426; EC 7.1.1.7]
LWP59_05055: low molecular weight phosphotyrosine protein phosphatase [K25307; EC 3.1.3.48]
